Polypeptide chain elongation in Thermosulfuriphilus ammonigenes

Class: Protein biosynthesis. Proteins placed by automatic annotation (unreviewed entries).

Other members. Genes: efp (G4V39_08400, A0A6G7PX72)
